Organism: Mycolicibacterium doricum. Proteins placed by automatic annotation (unreviewed entries).

Sub-pathway: L-homocysteine from O-succinyl-L-homoserine
Step 1 of 1. Genes: metZ (AWC01_07400, A0A1X1TEQ9)
  O-succinyl-L-homoserine + hydrogen sulfide = L-homocysteine + succinate [RHEA:27826]

Sub-pathway: L-homoserine from L-aspartate
Step 1 of 3: aspartate kinase (EC 2.7.2.4). Genes: AWC01_13725 (A0A1X1T397)
  L-aspartate + ATP = 4-phospho-L-aspartate + ADP [RHEA:23776]
Step 2 of 3: aspartate-semialdehyde dehydrogenase (EC 1.2.1.11). Genes: asd (AWC01_13720, A0A1X1T3C7)
  L-aspartate 4-semialdehyde + phosphate + NADP(+) = 4-phospho-L-aspartate + NADPH + H(+) [RHEA:24284]
Step 3 of 3: homoserine dehydrogenase (EC 1.1.1.3). Genes: AWC01_04515 (A0A1X1TI47)
  L-homoserine + NAD(+) = L-aspartate 4-semialdehyde + NADH + H(+) [RHEA:15757]
  L-homoserine + NADP(+) = L-aspartate 4-semialdehyde + NADPH + H(+) [RHEA:15761]

Sub-pathway: L-methionine from L-homocysteine (MetH route)
Step 1 of 1: methionine synthase (EC 2.1.1.13). Genes: AWC01_02090 (A0A1X1TK25)
  (6S)-5-methyl-5,6,7,8-tetrahydrofolate + L-homocysteine = (6S)-5,6,7,8-tetrahydrofolate + L-methionine [RHEA:11172]

Sub-pathway: O-acetyl-L-homoserine from L-homoserine
Step 1 of 1: homoserine O-acetyltransferase (EC 2.3.1.31). Genes: metXA (AWC01_01230, A0A1X1TM52)
  L-homoserine + acetyl-CoA = O-acetyl-L-homoserine + CoA [RHEA:13701]

Pathway: L-methionine biosynthesis via de novo pathway (amino-acid biosynthesis) in Mycolicibacterium doricum.
